Siroheme biosynthesis in Saccharicrinis carchari

Class: Porphyrin-containing compound metabolism. Proteins placed by automatic annotation (unreviewed entries).

Sub-pathway: sirohydrochlorin from precorrin-2
Step 1 of 1: precorrin-2 dehydrogenase (EC 1.3.1.76). Genes: SAMN06265379_110113 (A0A521EQN7)
  precorrin-2 + NAD(+) = sirohydrochlorin + NADH + 2 H(+) [RHEA:15613]
